EMBL GEMs Cnuella takakiae RG1 1: Carbohydrates and related molecules
Organism: Cnuella takakiae RG1 1
5 reactions and 4 genes.
The model file names no subsystems; reactions are grouped by the subsystem or pathway that their identifiers have in BiGG, VMH, KEGG or MetaCyc, so a group may be only a fragment of its pathway.

reaction | equation | compartment | EC | gene rule | PMID
ARABRr: Arabinose reductase | L-Arabinose + H+ + NADPH <=> NADP+ + L Arabinitol | cytosol | 1.1.1.2, 1.1.1.21 | WP_073039458.1 | -
GLXCBL: Glyoxalate carboligase | 2 Glyoxylate + H+ => CO2 + 2 Hydroxy 3 oxopropanoate | cytosol | 4.1.1.47 | WP_073048526.1 | -
HOXPRx: 2 hydroxy 3 oxopropionate reductase  NAD | (R)-Glycerate + NAD+ <=> H+ + NADH + 2 Hydroxy 3 oxopropanoate | cytosol | 1.1.1, 1.1.1.60 | - | -
GNKr: Gluconokinase | ATP + D Gluconate => 6-Phospho-D-gluconate + ADP + H+ | cytosol | 2.7.1.12 | WP_073047231.1 | -
LAAF: Alpha N arabinofuranosidase | 3 H2O + Alpha L Arabinan => 3 L-Arabinose | extracellular space | - | WP_073043133.1 | -